# Bv6_141990_jfsa targets (part 1 of 2)

Organism: Beta vulgaris
Source: PlantRegMap
Method: promoter scan with the factor's binding motif, no further support

Genes with the motif in their promoter (2180):
Bv1_000660_mpuq, Bv1_001330_mfwa, Bv1_001530_ewdr, Bv1_001550_ptqf, Bv1_001820_ifrq, Bv1_002130_ikqn, Bv1_002201z6, Bv1_002440_uhsd, Bv1_003110_ouma, Bv1_003140_sdgn, Bv1_003800_fwih, Bv1_004340_twtp, Bv1_004630_ttyz, Bv1_005180_ysgz, Bv1_005470_fkzq, Bv1_005620_cxoq, Bv1_005730_mytr, Bv1_006030_nekk, Bv1_006270_xxie, Bv1_006330_dnji, Bv1_006781z17, Bv1_007180_tpth, Bv1_008100_mrsx, Bv1_008120_hsxz, Bv1_008130_jjjx,
Bv1_008171z30, Bv1_008190_ieoz, Bv1_008580_xfzg, Bv1_009040_tepj, Bv1_009340_awih, Bv1_009570_snro, Bv1_009730_jmjd, Bv1_010010_zqap, Bv1_010540_cywf, Bv1_011120_uwzm, Bv1_011351z80, Bv1_011570_dmja, Bv1_011580_mkwp, Bv1_011620_nxoz, Bv1_011630_mwgz, Bv1_011670_nwdc, Bv1_011740_hsjw, Bv1_011860_qkpi, Bv1_012000_nozq, Bv1_012081z101, Bv1_012310_qonh, Bv1_012341z108, Bv1_012490_rxmf, Bv1_013151z153, Bv1_013280_xarj,
Bv1_013430_rnck, Bv1_013440_wnrw, Bv1_013461z165, Bv1_013461z166, Bv1_013510_eycp, Bv1_013560_wwyy, Bv1_013901z187, Bv1_014351z210, Bv1_014481z216, Bv1_014501z218, Bv1_014980_kgiz, Bv1_015200_zfgz, Bv1_015460_gwcp, Bv1_015530_npcq, Bv1_015690_cetq, Bv1_016080_jghi, Bv1_016210_wdpr, Bv1_016670_moan, Bv1_016680_ryfa, Bv1_017280_yaun, Bv1_017300_zyop, Bv1_017900_pyjp, Bv1_018120_cdad, Bv1_018820_pnay, Bv1_018950_skch,
Bv1_019040_ukiy, Bv1_019330_aagp, Bv1_020230_ssoy, Bv1_020350_jdhh, Bv1_020631z256, Bv1_020820_hfrm, Bv1_021030_tfdc, Bv1_021341z276, Bv1_021681z284, Bv1_022240_qhaw, Bv1_022250_yamp, Bv1_022460_htmz, Bv1_022470_xcou, Bv1_022480_dypr, Bv1_022610_fnkg, Bv1_022780_kfqc, Bv1_023210_chuj, Bv2_023870_zuis, Bv2_024670_tofd, Bv2_024840_qwjx, Bv2_024940_dkrj, Bv2_025050_psno, Bv2_025120_nfyw, Bv2_025220_duts, Bv2_025400_twzr,
Bv2_025480_npea, Bv2_025680_cagi, Bv2_025821z331, Bv2_026070_ahji, Bv2_026730_wmqf, Bv2_026810_hfxx, Bv2_026820_qkgn, Bv2_026840_jycs, Bv2_027320_huue, Bv2_027840_oqrd, Bv2_027920_gfoe, Bv2_028350_oryw, Bv2_028550_emga, Bv2_029060_xcko, Bv2_029070_agiz, Bv2_029510_wyyf, Bv2_030000_exar, Bv2_030220_eyqr, Bv2_030440_cnya, Bv2_030450_ocqz, Bv2_030970_mpjm, Bv2_031050_ksmi, Bv2_031830_jdrx, Bv2_032400_tiuj, Bv2_032910_fdft,
Bv2_033350_cyas, Bv2_034160_okjj, Bv2_034490_udsn, Bv2_035040_dhea, Bv2_035081z383, Bv2_035180_exdm, Bv2_035250_xtct, Bv2_035461z386, Bv2_035690_efqh, Bv2_035760_peaj, Bv2_035860_wrdm, Bv2_036090_pqhf, Bv2_036230_wjts, Bv2_036330_gkdt, Bv2_036440_xjzx, Bv2_036450_ykuk, Bv2_036530_usau, Bv2_036920_jsyt, Bv2_036930_rjpn, Bv2_037180_ecra, Bv2_037421z434, Bv2_037491z443, Bv2_037620_heas, Bv2_037660_inmm, Bv2_037770_ueke,
Bv2_037940_gdfe, Bv2_037980_csxr, Bv2_038170_irhh, Bv2_038200_ezcp, Bv2_038210_idhi, Bv2_038371z489, Bv2_038551z492, Bv2_039171z504, Bv2_039590_osmp, Bv2_039720_mzqr, Bv2_039950_pcqh, Bv2_040040_pgrz, Bv2_040371z552, Bv2_040450_ogdm, Bv2_040730_krzq, Bv2_041080_yeyn, Bv2_041090_mzen, Bv2_041240_ywim, Bv2_041600_hwqq, Bv2_041610_oxhi, Bv2_041781z580, Bv2_041840_kcea, Bv2_042070_hjwr, Bv2_042400_hehd, Bv2_042510_dwuo,
Bv2_043310_ppkn, Bv2_043770_cjqh, Bv2_044251z594, Bv2_045600_mwhi, Bv2_045870_zrjz, Bv2_045921z609, Bv2_046201z618, Bv2_046430_jsym, Bv2_046761z641, Bv2_046960_yzfq, Bv2_047041z657, Bv2_047201z661, Bv2_047310_jgyt, Bv2_047350_resw, Bv2_047360_scgp, Bv2_047580_ecsz, Bv2_047640_nnei, Bv2_047670_nidt, Bv2_047910_kwwi, Bv3_048750_mzmn, Bv3_049310_eccy, Bv3_049450_nsog, Bv3_049460_qwht, Bv3_049800_hoee, Bv3_049830_nuup,
Bv3_049900_mmtj, Bv3_050400_dcck, Bv3_050410_owet, Bv3_051010_swoz, Bv3_051490_hzom, Bv3_051870_pyfe, Bv3_052960_posi, Bv3_053190_hood, Bv3_053510_gqje, Bv3_053530_ocrf, Bv3_053560_yhdc, Bv3_054250_iytt, Bv3_055150_mtgj, Bv3_055280_zifz, Bv3_055300_jwoy, Bv3_055521z704, Bv3_056160_ades, Bv3_056481z716, Bv3_056641z717, Bv3_056910_oacn, Bv3_057060_jwdn, Bv3_057131z724, Bv3_057210_exji, Bv3_057260_qzpk, Bv3_057590_qsmh,
Bv3_058140_sryw, Bv3_058520_qcpu, Bv3_058610_idek, Bv3_058770_xpam, Bv3_058840_uoxq, Bv3_058890_inpc, Bv3_059040_ofzx, Bv3_059310_hwrn, Bv3_059381z757, Bv3_059640_qduu, Bv3_059720_tshd, Bv3_059930_rpsg, Bv3_060041z770, Bv3_060590_rjpm, Bv3_060740_mupo, Bv3_060930_onfe, Bv3_061160_amou, Bv3_061560_ehgy, Bv3_061570_mqjt, Bv3_061671z791, Bv3_061710_eiwy, Bv3_061960_nssa, Bv3_062230_cnqt, Bv3_062430_yzad, Bv3_063210_gyjq,
Bv3_064120_iiqg, Bv3_064220_ycqq, Bv3_064330_gria, Bv3_065240_ixjq, Bv3_065720_zmgf, Bv3_066051z815, Bv3_066250_pjst, Bv3_067070_ucki, Bv3_067080_znum, Bv3_067150_nzaq, Bv3_067210_tmdw, Bv3_067260_zyey, Bv3_067440_yxca, Bv3_067960_yzhc, Bv3_068171z852, Bv3_068290_fqpc, Bv3_068650_fgmk, Bv3_068750_ydou, Bv3_068890_oryo, Bv3_068971z868, Bv3_068980_qhrm, Bv3_069081z874, Bv3_069160_fuux, Bv3_069331z885, Bv3_069650_mzde,
Bv3_069850_woai, Bv3_069960_onws, Bv3_070491z927, Bv4_070850_ydmi, Bv4_070950_jkpx, Bv4_070960_ziqp, Bv4_071270_mqwu, Bv4_071490_ewph, Bv4_071670_rpwd, Bv4_072570_kaxr, Bv4_072680_wdri, Bv4_073550_dxeu, Bv4_073621z945, Bv4_074260_cpup, Bv4_074570_pkiz, Bv4_074720_imyk, Bv4_074990_pnok, Bv4_075330_rjxt, Bv4_076140_yafk, Bv4_076240_hdpt, Bv4_076550_hmze, Bv4_076950_qikh, Bv4_077040_zyrf, Bv4_077120_grco, Bv4_077320_fhcp,
Bv4_077731z959, Bv4_077940_kwgs, Bv4_077970_qxuj, Bv4_078140_jkzt, Bv4_078530_skuh, Bv4_079410_tjnk, Bv4_079690_cmod, Bv4_080320_pjye, Bv4_080331z964, Bv4_080510_nfuy, Bv4_080560_eogg, Bv4_080760_ypen, Bv4_080911z970, Bv4_081010_ayhy, Bv4_081060_eomp, Bv4_081310_dfgg, Bv4_081320_zcno, Bv4_081861z981, Bv4_081940_ocyp, Bv4_081950_zzuf, Bv4_082610_eoyt, Bv4_082930_cnpg, Bv4_083070_mpza, Bv4_083160_sqec, Bv4_083850_peoe,
Bv4_084070_iajy, Bv4_084101z1015, Bv4_084230_zzyy, Bv4_084240_ssrf, Bv4_084260_sfdz, Bv4_084550_swud, Bv4_084560_mykm, Bv4_084590_khcr, Bv4_085050_pkci, Bv4_085190_omnk, Bv4_085481z1056, Bv4_085651z1063, Bv4_085651z1064, Bv4_085770_injk, Bv4_085900_cjcd, Bv4_085950_eyss, Bv4_086200_kxhp, Bv4_086230_okdj, Bv4_086550_hiqq, Bv4_086770_qkik, Bv4_086900_rigp, Bv4_087070_frts, Bv4_087311z1113, Bv4_087391z1114, Bv4_087690_zzum,
Bv4_087730_sxnd, Bv4_088380_qpyy, Bv4_088921z1131, Bv4_089830_tnmn, Bv4_090730_nchi, Bv4_091260_sroh, Bv4_091830_game, Bv4_092730_zotp, Bv4_092890_ywzc, Bv4_093380_nuwu, Bv4_093421z1174, Bv4_093450_psuk, Bv4_093580_cxww, Bv4_093760_qhwn, Bv4_093920_tuew, Bv4_094130_cquj, Bv4_094380_qpmc, Bv4_094600_fkfs, Bv4_095000_mxjo, Bv4_095200_pjet, Bv4_095331z1241, Bv4_095381z1244, Bv4_095481z1245, Bv4_095810_ippo, Bv4_095891z1253,
Bv4_095970_gqwc, Bv4_096220_xhhn, Bv4_096440_zcra, Bv4_096531z1279, Bv4_096611z1280, Bv4_096710_fuah, Bv4_096740_puhw, Bv4_096780_know, Bv4_097380_fwxh, Bv4_097430_uchh, Bv5_097730_kkkw, Bv5_097790_hgmw, Bv5_097840_nwyy, Bv5_098510_dpcc, Bv5_098600_hcgi, Bv5_098950_yfjs, Bv5_099230_hsxq, Bv5_099280_kcth, Bv5_099350_ihes, Bv5_099400_ijae, Bv5_099770_qkow, Bv5_100271z1317, Bv5_100480_xcnx, Bv5_100560_ajpa, Bv5_100680_njto,
Bv5_101061z1322, Bv5_101240_qxkn, Bv5_101430_rxak, Bv5_101561z1327, Bv5_102081z1331, Bv5_102150_cuzi, Bv5_102240_dhjp, Bv5_102321z1335, Bv5_102600_qkex, Bv5_102610_zdhc, Bv5_103170_nahq, Bv5_103430_ypqf, Bv5_104061z1346, Bv5_104860_wywm, Bv5_104940_zody, Bv5_105220_qoay, Bv5_105330_xnyx, Bv5_105530_moyp, Bv5_105671z1364, Bv5_105810_pzez, Bv5_106330_ztfo, Bv5_106530_jmpi, Bv5_107180_nxst, Bv5_107190_yjff, Bv5_107401z1392,
Bv5_107450_jjga, Bv5_107461z1394, Bv5_107550_mfas, Bv5_108011z1410, Bv5_108240_eqtc, Bv5_108300_kmpu, Bv5_108320_uwng, Bv5_108330_nomq, Bv5_109160_ehat, Bv5_109400_gjgi, Bv5_109480_rspd, Bv5_109770_jcfd, Bv5_109810_yqog, Bv5_109830_ssrr, Bv5_110140_icuf, Bv5_110290_sygo, Bv5_110490_uyad, Bv5_110881z1498, Bv5_110971z1504, Bv5_111050_rirt, Bv5_111210_pjep, Bv5_111300_jjhq, Bv5_111541z1534, Bv5_111950_momh, Bv5_112150_xxfh,
Bv5_112200_huhc, Bv5_112241z1560, Bv5_112350_sxak, Bv5_112371z1565, Bv5_112381z1567, Bv5_112520_xcpd, Bv5_112530_odzt, Bv5_112650_hjns, Bv5_112720_fuem, Bv5_112880_xjij, Bv5_113101z1602, Bv5_113161z1604, Bv5_113620_mtgp, Bv5_113681z1613, Bv5_113710_gmoa, Bv5_113740_hnrq, Bv5_113750_cpri, Bv5_114041z1615, Bv5_114381z1624, Bv5_114480_jwho, Bv5_114700_kujg, Bv5_114770_nmch, Bv5_114811z1627, Bv5_115030_cuzd, Bv5_115510_maqe,
Bv5_115751z1638, Bv5_116040_ksnk, Bv5_116140_oroo, Bv5_116320_fnoc, Bv5_116440_fwsd, Bv5_116480_apqn, Bv5_116670_fktp, Bv5_116800_tssy, Bv5_116880_kyki, Bv5_117010_kroa, Bv5_117130_ruyj, Bv5_117370_zcej, Bv5_117530_sxmu, Bv5_117880_fmfe, Bv5_117890_jsjq, Bv5_118020_mmfg, Bv5_118080_nhgi, Bv5_118310_wyqi, Bv5_118330_uesh, Bv5_118620_fwxi, Bv5_118660_drgo, Bv5_118830_pzfc, Bv5_118840_wjdz, Bv5_118930_yzhx, Bv5_119790_pora,
Bv5_120040_incc, Bv5_120340_ugnh, Bv5_120480_xdko, Bv5_121130_rdtk, Bv5_121210_powq, Bv5_121280_hnkw, Bv5_121980_srcs, Bv5_122100_ygdi, Bv5_122570_rchn, Bv5_122650_dkea, Bv5_122820_ircs, Bv5_122841z1669, Bv5_123010_fnfe, Bv5_123050_hxqd, Bv5_123060_xxje, Bv5_123101z1670, Bv5_123220_nedw, Bv5_123660_gtjs, Bv5_123720_rnkn, Bv5_123951z1684, Bv5_123970_qfpc, Bv5_124010_njom, Bv5_124011z1687, Bv5_124040_uoqy, Bv5_124170_uuki,
Bv5_124380_uxsy, Bv5_124520_yqfi, Bv5_124840_icpz, Bv5_125251z1735, Bv5_125271z1739, Bv5_125291z1740, Bv5_125550_idwy, Bv5_125551z1747, Bv5_125580_wqfg, Bv5_125610_jtzz, Bv5_125720_gtoi, Bv5_125740_enpz, Bv5_125810_qkha, Bv5_126030_saqg, Bv5_126171z1758, Bv5_126250_caza, Bv5_126390_ujnx, Bv5_126391z1770, Bv5_126540_resx, Bv5_126750_qdaj, Bv5_126760_eiep, Bv5_126921z1785, Bv5_127021z1790, Bv5_127100_setf, Bv6_127310_ukmr,
Bv6_127370_cwir, Bv6_128360_mydi, Bv6_128630_rztj, Bv6_128810_fjft, Bv6_129030_incy, Bv6_130030_yoiy, Bv6_130560_fdjm, Bv6_131530_fued, Bv6_131590_qtjy, Bv6_131791z1807, Bv6_132430_meac, Bv6_134080_qgyi, Bv6_134150_dayw, Bv6_134160_azgu, Bv6_134770_pkma, Bv6_134930_xymp, Bv6_134970_tqkf, Bv6_135230_qifi, Bv6_135510_gpuw, Bv6_135760_diwe, Bv6_136070_jajm, Bv6_136110_trko, Bv6_136450_zgik, Bv6_136540_wszu, Bv6_136600_detz,
Bv6_136890_dsgd, Bv6_136900_phwz, Bv6_137060_qiui, Bv6_137110_iisk, Bv6_137360_oxse, Bv6_137620_xasp, Bv6_137850_hhqq, Bv6_137910_fhjj, Bv6_138090_jcer, Bv6_138170_rngc, Bv6_138341z1850, Bv6_138651z1859, Bv6_138680_diou, Bv6_138770_wjdy, Bv6_139280_ymtp, Bv6_139331z1867, Bv6_139620_ihgx, Bv6_139761z1882, Bv6_139901z1888, Bv6_139960_dwyx, Bv6_140230_dohc, Bv6_140810_tmys, Bv6_140910_eohc, Bv6_141200_eyza, Bv6_141240_phuy,
Bv6_141361z1923, Bv6_141371z1924, Bv6_141391z1926, Bv6_141600_yqyc, Bv6_142010_npsj, Bv6_142400_kncf, Bv6_142490_tpyt, Bv6_142511z1976, Bv6_142630_wrpj, Bv6_142891z1987, Bv6_142900_zfwi, Bv6_143050_pjfi, Bv6_143060_qimf, Bv6_143251z2005, Bv6_143340_mzga, Bv6_143361z2009, Bv6_143500_xcmy, Bv6_143600_eaxn, Bv6_143630_eesw, Bv6_143770_yjho, Bv6_144280_imwf, Bv6_144341z2056, Bv6_144351z2059, Bv6_144520_ezuw, Bv6_144780_xrir,
Bv6_144860_qitg, Bv6_145070_sytw, Bv6_145130_opxd, Bv6_145141z2087, Bv6_145211z2088, Bv6_145380_gosp, Bv6_145390_rsej, Bv6_145410_cfkq, Bv6_145411z2099, Bv6_145491z2101, Bv6_145531z2102, Bv6_145891z2118, Bv6_147191z2148, Bv6_147320_njix, Bv6_147420_rrnh, Bv6_147610_hxmy, Bv6_148160_jeqr, Bv6_148180_fwum, Bv6_148550_ugge, Bv6_148690_cwdk, Bv6_149291z2178, Bv6_150320_csdd, Bv6_150470_hpta, Bv6_150510_oyfw, Bv6_150971z2190,
Bv6_151351z2194, Bv6_151700_epah, Bv6_151730_wcto, Bv6_151790_epnc, Bv6_152250_jpeo, Bv6_152410_cyoe, Bv6_152650_wmri, Bv6_152761z2198, Bv6_153400_ksoe, Bv6_153510_wrpo, Bv6_153660_mmxf, Bv6_153680_xpep, Bv6_154000_sfyg, Bv6_154100_aqst, Bv6_154320_zzdw, Bv6_155230_tfuz, Bv6_155610_hzmy, Bv6_155730_qdpm, Bv6_155780_goca, Bv6_155810_chof, Bv6_155931z2233, Bv6_156421z2261, Bv6_156470_fhht, Bv7_157100_mmtx, Bv7_157420_nccy,
Bv7_157460_yfqi, Bv7_157531z2277, Bv7_158160_wmns, Bv7_158200_ynof, Bv7_158490_rccw, Bv7_158640_xdgs, Bv7_158670_nwku, Bv7_158710_oeez, Bv7_159411z2286, Bv7_159820_qmdc, Bv7_159950_onqi, Bv7_160400_atqc, Bv7_160510_rppq, Bv7_160780_pxfd, Bv7_160980_hyzw, Bv7_161000_txii, Bv7_161010_ykjm, Bv7_161080_wxsr, Bv7_161131z2310, Bv7_161410_zzeq, Bv7_161470_pdkn, Bv7_161590_ncwj, Bv7_161620_ddad, Bv7_161740_moqd, Bv7_161761z2327,
Bv7_161930_tjcx, Bv7_161950_whtf, Bv7_162160_wscq, Bv7_162310_rpec, Bv7_162350_hsrq, Bv7_162510_qxny, Bv7_162690_iamz, Bv7_163040_jgmc, Bv7_163501z2371, Bv7_163660_qugz, Bv7_163980_nwqe, Bv7_164000_fgsn, Bv7_164460_njej, Bv7_164650_igjy, Bv7_164890_itqu, Bv7_164911z2448, Bv7_164930_mjzc, Bv7_165080_eeif, Bv7_165121z2458, Bv7_165180_jxmy, Bv7_165420_skdd, Bv7_165780_dcxg, Bv7_165990_zitp, Bv7_166030_ihkw, Bv7_166090_ukmq,
Bv7_166100_gmtn, Bv7_166220_cfri, Bv7_166290_surq, Bv7_166300_xdsi, Bv7_166700_eojz, Bv7_166741z2525, Bv7_166821z2529, Bv7_166900_gtxg, Bv7_167160_cfkz, Bv7_167260_gepe, Bv7_167330_wpyy, Bv7_167350_mxyw, Bv7_167610_oygh, Bv7_167891z2564, Bv7_168400_fxkp, Bv7_168831z2579, Bv7_169201z2580, Bv7_169281z2581, Bv7_169901z2586, Bv7_170020_cket, Bv7_170100_tnms, Bv7_170910_tctt, Bv7_170920_rwnw, Bv7_171470_wdks, Bv7_171970_nchd,
Bv7_172250_gikr, Bv7_172330_zcms, Bv7_172620_qeoa, Bv7_173320_ntcj, Bv7_173510_kuhu, Bv7_173610_otwr, Bv7_173860_cmin, Bv7_173890_zrch, Bv7_174360_csqd, Bv7_174640_oqha, Bv7_175150_yuax, Bv7_175540_mdof, Bv7_175900_tgyy, Bv7_176070_odqk, Bv7_176160_wntt, Bv7_176220_zjwt, Bv7_176730_nrmd, Bv7_176821z2609, Bv7_177071z2615, Bv7_177191z2617, Bv7_177391z2633, Bv7_177900_udmo, Bv7_178450_wica, Bv7_178550_peho, Bv7_178620_cssn,
Bv7_178840_cuuc, Bv7_179040_npnx, Bv7_179630_xghz, Bv7_179650_xmrk, Bv7_179730_pddx, Bv7_179931z2671, Bv7_180020_dtgp, Bv7_180410_dcpf, Bv7_180581z2694, Bv7_180660_uadm, Bv7_180680_krdf, Bv7_180810_wcdf, Bv7_180820_auit, Bv8_181910_msuc, Bv8_182040_csfp, Bv8_182660_gzjr, Bv8_182730_xryi, Bv8_182841z2706, Bv8_182870_ueus, Bv8_182990_afqo, Bv8_183280_nddm, Bv8_183410_mkra, Bv8_183640_szyh, Bv8_183910_sjpm, Bv8_184020_pfso,
Bv8_184200_sjzy, Bv8_184230_jmho, Bv8_184560_skzy, Bv8_185030_xhua, Bv8_185240_zzoj, Bv8_185350_coot, Bv8_185360_aafo, Bv8_185481z2731, Bv8_185600_pnuk, Bv8_185951z2737, Bv8_186230_yksg, Bv8_186350_ingd, Bv8_186360_okkj, Bv8_186650_iaui, Bv8_186820_khtm, Bv8_186830_radx, Bv8_187351z2771, Bv8_187440_uxas, Bv8_187540_fmma, Bv8_187650_ktxm, Bv8_187730_irsf, Bv8_187740_rraa, Bv8_187941z2806, Bv8_187971z2808, Bv8_188490_iywu,
Bv8_188610_mfze, Bv8_188880_jrjh, Bv8_189160_jhqh, Bv8_189370_jzmm, Bv8_189620_yqgj, Bv8_189660_pqak, Bv8_189691z2881, Bv8_189720_opmr, Bv8_189850_xiwp, Bv8_189920_xoyz, Bv8_190490_cgqx, Bv8_190910_kdwr, Bv8_191160_aguf, Bv8_191170_fzxr, Bv8_191260_kdgk, Bv8_191390_hcgd, Bv8_191420_wixg, Bv8_191471z2914, Bv8_191480_yepp, Bv8_191490_frfj, Bv8_191900_ootj, Bv8_192720_efum, Bv8_192781z2923, Bv8_192820_kcsn, Bv8_192930_jdmz,
Bv8_193490_muhf, Bv8_193701z2930, Bv8_194090_xdfh, Bv8_194290_cqmc, Bv8_195320_kxjp, Bv8_195350_qjaj, Bv8_195850_giqy, Bv8_196410_ikia, Bv8_196420_nanq, Bv8_196430_kwiu, Bv8_196540_tgwd, Bv8_197590_iwjt, Bv8_197690_cgew, Bv8_197920_ekmt, Bv8_197961z2942, Bv8_198040_icon, Bv8_198320_rdfa, Bv8_199270_qpxd, Bv8_199330_mtrr, Bv8_199451z2948, Bv8_200060_ohoa, Bv8_200260_ooud, Bv8_200270_rdid, Bv8_200280_auzi, Bv8_200571z2959,
Bv8_200620_hsah, Bv8_201040_cifq, Bv8_201130_imok, Bv8_201200_fgfn, Bv8_201580_ruit, Bv8_201660_fhrj, Bv8_201730_udir, Bv8_201770_ekdo, Bv8_201880_wqtc, Bv8_201890_jwdi, Bv9_202400_zncf, Bv9_202611z3015, Bv9_203020_ncgt, Bv9_203140_wsin, Bv9_203240_qoku, Bv9_203280_fsme, Bv9_203580_wysd, Bv9_203730_nfxy, Bv9_203860_ewyw, Bv9_203880_onde, Bv9_203920_xdop, Bv9_204020_mzyp, Bv9_204101z3024, Bv9_204660_sksi, Bv9_204701z3030,
Bv9_205001z3042, Bv9_205260_hgen, Bv9_205360_tfyf, Bv9_205400_xmef, Bv9_205570_xpky, Bv9_206150_sojy, Bv9_206270_fnhk, Bv9_206630_hiiy, Bv9_207011z3086, Bv9_207051z3087, Bv9_207211z3097, Bv9_207290_ycqo, Bv9_207351z3103, Bv9_207440_zupq, Bv9_207460_eezu, Bv9_207691z3126, Bv9_207710_demp, Bv9_207911z3137, Bv9_207920_sseh, Bv9_208161z3144, Bv9_208181z3145, Bv9_208220_dkcc, Bv9_208280_fomf, Bv9_208610_qxzi, Bv9_208850_yrcj,
Bv9_209010_yspj, Bv9_209051z3181, Bv9_209080_aeyz, Bv9_209151z3191, Bv9_209240_nxdc, Bv9_209550_dzrm, Bv9_209860_nxnd, Bv9_209951z3213, Bv9_210190_ssfk, Bv9_210331z3231, Bv9_210351z3235, Bv9_210420_tgwo, Bv9_210560_azjz, Bv9_210591z3243, Bv9_210650_ssnp, Bv9_210670_faih, Bv9_210680_rscm, Bv9_210910_xtfd, Bv9_211460_ccox, Bv9_211510_xaaa, Bv9_211900_jyxe, Bv9_212021z3267, Bv9_212070_xmgr, Bv9_212220_dtfy, Bv9_212231z3271,
Bv9_212270_wrmo, Bv9_212421z3278, Bv9_212421z3279, Bv9_212450_ddiq, Bv9_212710_qsjg, Bv9_212900_yrsd, Bv9_212960_xmys, Bv9_212990_hwxq, Bv9_213290_wgto, Bv9_213480_misn, Bv9_213520_ucra, Bv9_213760_tmsz, Bv9_213780_dswk, Bv9_214121z3300, Bv9_214190_coof, Bv9_214400_tnku, Bv9_214610_hjca, Bv9_215180_nrnk, Bv9_215330_jixx, Bv9_216510_zaxc, Bv9_216800_otpg, Bv9_216980_zssi, Bv9_217180_fmkp, Bv9_217200_yktd, Bv9_217260_wfje,
Bv9_217400_kjwi, Bv9_217410_jcue, Bv9_217940_kxya, Bv9_217941z3317, Bv9_217950_noqj, Bv9_218111z3319, Bv9_218160_yadt, Bv9_218760_gagr, Bv9_219180_pfsg, Bv9_219340_soxd, Bv9_219390_qgqq, Bv9_219490_tgrx, Bv9_219920_aoqn, Bv9_220060_jpzi, Bv9_220440_igem, Bv9_220570_ynwi, Bv9_220650_jyxf, Bv9_220730_ohkq, Bv9_220930_gazw, Bv9_221971z3331, Bv9_222120_knuk, Bv9_222250_wzkw, Bv9_222910_gqdw, Bv9_223550_phou, Bv9_223560_uxqt,
Bv9_223790_wrxz, Bv9_224320_jxnd, Bv9_224601z3341, Bv9_224780_opmj, Bv9_225110_fqqy, Bv9_225530_eagg, Bv9_225740_ygoq, Bv9_225801z3374, Bv9_226121z3387, Bv_000290_atrm, Bv_000510_ffys, Bv_000581z14, Bv_000920_iiet, Bv_001540_qopd, Bv_001650_cjds, Bv_001800_qtmh, Bv_002061z65, Bv_002110_zisn, Bv_002140_gwip, Bv_002320_jzqw, Bv_002501z83, Bv_002740_jipx, Bv_002921z97, Bv_003600_wirm, Bv_004191z136,
Bv_004350_hhxi, Bv_004560_rcsg, Bv_005100_jhci, Bv_005160_kgnt, Bv_005280_xxuf, Bv_005340_fsgj, Bv_005491z165, Bv_005511z167, Bv_005520_ekpg, Bv_006300_zicc, Bv_006430_fshk, Bv_006450_cyhp, Bv_006720_ehqo, Bv_006780_zqqp, Bv_006881z211, Bv_007420_yjcd, Bv_008120_rqgn, Bv_008141z251, Bv_008590_puhr, Bv_008650_oxxg, Bv_009021z274, Bv_009110_ftjm, Bv_009340_rcxi, Bv_009380_kdpp, Bv_009760_cjhc,
Bv_009831z301, Bv_010250_ukgh, Bv_010330_fjax, Bv_010360_nhmu, Bv_010370_ceen, Bv_010741z332, Bv_011080_rgnn, Bv_011380_hgom, Bv_011520_xigp, Bv_011791z361, Bv_011850_mdjy, Bv_011890_ujow, Bv_012021z370, Bv_012340_aumf, Bv_012730_snaz, Bv_012770_qurk, Bv_013100_mxwo, Bv_013560_puaq, Bv_013571z426, Bv_013751z429, Bv_013781z432, Bv_014040_eyko, Bv_014041z452, Bv_014100_jike, Bv_014241z462
